Pavir.2KG384800 targets (part 2 of 2)
Panicum virgatum, PlantRegMap

Genes with the motif in their promoter, continued:
Pavir.5KG191400, Pavir.3KG416500, Pavir.4NG062300, Pavir.3NG228400, Pavir.4NG024000, Pavir.5NG053400, Pavir.7NG184100, Pavir.9NG514100, Pavir.5NG607900, Pavir.3KG350100, Pavir.3KG214300, Pavir.2NG516600, Pavir.5KG220800, Pavir.1KG063600, Pavir.1KG417600, Pavir.7NG005800, Pavir.9NG445800, Pavir.1NG227400, Pavir.5KG318000, Pavir.J042200, Pavir.5KG766700, Pavir.9NG115300, Pavir.5KG537500, Pavir.2KG010200, Pavir.2KG373500,
Pavir.3KG225700, Pavir.6NG162900, Pavir.9NG755800, Pavir.4NG142900, Pavir.1KG080900, Pavir.2KG565800, Pavir.J783700, Pavir.3KG436600, Pavir.6KG200700, Pavir.3NG305300, Pavir.4NG161900, Pavir.6KG356900, Pavir.1KG032700, Pavir.J766500, Pavir.7KG137400, Pavir.5NG638100, Pavir.3KG109200, Pavir.7KG066600, Pavir.J461100, Pavir.1KG134400, Pavir.9NG584000, Pavir.5NG252100, Pavir.9NG024600, Pavir.5NG633600, Pavir.1NG279500,
Pavir.6KG182900, Pavir.8KG353000, Pavir.4NG246700, Pavir.3KG368000, Pavir.3NG000800, Pavir.J115600, Pavir.7NG174500, Pavir.J651000, Pavir.4KG010600, Pavir.3KG474200, Pavir.J296100, Pavir.2NG112300, Pavir.4KG400800, Pavir.9KG354100, Pavir.9NG678300, Pavir.7KG087500, Pavir.7NG413900, Pavir.5NG040900, Pavir.J500300, Pavir.J509300, Pavir.2KG288100, Pavir.7KG169900, Pavir.3NG027400, Pavir.3KG298400, Pavir.9NG755000,
Pavir.J460600, Pavir.1KG275200, Pavir.J016100, Pavir.1KG043400, Pavir.2NG218200, Pavir.4KG221400, Pavir.5NG585700, Pavir.J406100, Pavir.6KG139200, Pavir.2NG361900, Pavir.7NG418800, Pavir.5NG061300, Pavir.4KG408800, Pavir.2NG601700, Pavir.6NG081000, Pavir.9NG506500, Pavir.J120700, Pavir.8KG396400, Pavir.8KG152700, Pavir.1NG423800, Pavir.6KG100400, Pavir.8KG086100, Pavir.4NG095500, Pavir.3KG478500, Pavir.1KG383000,
Pavir.7KG338300, Pavir.2KG508800, Pavir.1NG480400, Pavir.5NG142100, Pavir.8KG131200, Pavir.7KG430500, Pavir.J402200, Pavir.9KG081700, Pavir.5NG540600, Pavir.7NG157100, Pavir.9NG796300, Pavir.7NG348400, Pavir.5NG341400, Pavir.1NG065900, Pavir.4NG344600, Pavir.7NG318500, Pavir.3KG162100, Pavir.J441800, Pavir.2NG589300, Pavir.1NG501300, Pavir.J492900, Pavir.6KG145600, Pavir.9KG224200, Pavir.8KG242900, Pavir.1NG351600,
Pavir.3KG323100, Pavir.7KG162800, Pavir.8NG036400, Pavir.6NG017200, Pavir.3KG436100, Pavir.2KG103200, Pavir.9NG492300, Pavir.1KG003100, Pavir.3KG079400, Pavir.2KG184000, Pavir.1NG387200, Pavir.2NG138000, Pavir.3NG024500, Pavir.9NG820300, Pavir.5KG281700, Pavir.5KG013100, Pavir.J005100, Pavir.6KG145400, Pavir.4KG005600, Pavir.9KG614100, Pavir.9NG469500, Pavir.9NG820000, Pavir.8KG033600, Pavir.J200400, Pavir.9KG050300,
Pavir.6NG341400, Pavir.5KG567800, Pavir.3KG336800, Pavir.3NG167400, Pavir.6NG253800, Pavir.3KG501600, Pavir.9KG296500, Pavir.3KG106600, Pavir.4KG084100, Pavir.8KG335200, Pavir.2KG596300, Pavir.7NG381100, Pavir.9KG478600, Pavir.3KG177300, Pavir.7NG411400, Pavir.7KG056400, Pavir.5KG508000, Pavir.9NG231700, Pavir.1NG270900, Pavir.8NG343900, Pavir.8KG157800, Pavir.9KG649600, Pavir.5KG451300, Pavir.5NG120100, Pavir.6NG312500,
Pavir.9KG009400, Pavir.1NG360200, Pavir.1KG172200, Pavir.5NG384600, Pavir.8KG347300, Pavir.2KG464300, Pavir.9KG371000, Pavir.9KG609500, Pavir.7NG077100, Pavir.6NG213500, Pavir.8KG059200, Pavir.1KG181300, Pavir.6NG354500, Pavir.1KG431900, Pavir.3KG062200, Pavir.6KG411500, Pavir.9KG529200, Pavir.5KG605400, Pavir.4KG148700, Pavir.9NG427700, Pavir.7NG171600, Pavir.1NG531300, Pavir.J268700, Pavir.1NG387300, Pavir.2KG147800,
Pavir.5NG554800, Pavir.9NG408100, Pavir.5KG526400, Pavir.9NG799100, Pavir.2KG059400, Pavir.1NG534500, Pavir.J278400, Pavir.J154700, Pavir.J576200, Pavir.9KG402500, Pavir.4KG101500, Pavir.6KG404200, Pavir.7KG230000, Pavir.J543200, Pavir.6NG171300, Pavir.5KG057100, Pavir.7NG410000, Pavir.1NG553100, Pavir.9KG234400, Pavir.5KG556300, Pavir.4NG314100, Pavir.6KG060900, Pavir.1NG139200, Pavir.5NG295900, Pavir.3NG308900,
Pavir.3KG501500, Pavir.5NG219300, Pavir.1KG489700, Pavir.7NG157500, Pavir.2NG328800, Pavir.5KG271600, Pavir.4NG263200, Pavir.9NG034600, Pavir.8NG196100, Pavir.3NG324800, Pavir.5KG424000, Pavir.7KG220700, Pavir.J226800, Pavir.9NG631800, Pavir.1KG132200, Pavir.9NG378600, Pavir.1KG211700, Pavir.2KG264900, Pavir.J593300, Pavir.6KG353600, Pavir.1KG316300, Pavir.5NG228700, Pavir.6NG112600, Pavir.J267400, Pavir.3KG382900,
Pavir.1NG419500, Pavir.7KG150200, Pavir.3KG497300, Pavir.5NG456700, Pavir.5NG466400, Pavir.9NG759400, Pavir.7NG094900, Pavir.1KG021700, Pavir.1NG028500, Pavir.2NG314500, Pavir.2KG321700, Pavir.5KG198700, Pavir.4NG215500, Pavir.9NG641100, Pavir.6NG211500, Pavir.5KG150300, Pavir.J183200, Pavir.1KG302100, Pavir.8NG215100, Pavir.1KG436400, Pavir.1NG176400, Pavir.6KG285100, Pavir.2KG568200, Pavir.6KG384800, Pavir.1NG521900,
Pavir.3KG123300, Pavir.J306600, Pavir.1KG120700, Pavir.2KG403300, Pavir.3NG230100, Pavir.4NG232400, Pavir.7NG132900, Pavir.6KG281000, Pavir.3NG124600, Pavir.J100400, Pavir.2KG147700, Pavir.9NG204300, Pavir.8KG266100, Pavir.3NG048200, Pavir.2NG531200, Pavir.1KG137900, Pavir.2NG538100, Pavir.1NG216800, Pavir.2NG193300, Pavir.7KG055200, Pavir.3NG142600, Pavir.7KG139200, Pavir.3NG242100, Pavir.4NG046200, Pavir.2KG356700,
Pavir.2NG552700, Pavir.7NG247100, Pavir.1NG260400, Pavir.6KG194600, Pavir.1NG284300, Pavir.J383600, Pavir.3KG002800, Pavir.J711900, Pavir.5NG022900, Pavir.1NG094600, Pavir.4KG304500, Pavir.6KG291600, Pavir.6NG204000, Pavir.9NG032600, Pavir.6KG024600, Pavir.J626200, Pavir.J564900, Pavir.7NG282200, Pavir.6KG230800, Pavir.3KG497000, Pavir.9NG433400, Pavir.1KG188300, Pavir.1NG151500, Pavir.2NG102100, Pavir.2NG454800,
Pavir.8NG157700, Pavir.2NG487400, Pavir.1NG091400, Pavir.J392900, Pavir.4NG199900, Pavir.6KG042300, Pavir.3NG297900, Pavir.9KG298400, Pavir.2KG133400, Pavir.8NG116300, Pavir.7NG329200, Pavir.7KG227200, Pavir.5NG426000, Pavir.4KG131000, Pavir.8KG325100, Pavir.1KG152500, Pavir.7KG250200, Pavir.7KG039400, Pavir.7KG243400, Pavir.4KG091600, Pavir.5NG266200, Pavir.8KG242100, Pavir.5NG117100, Pavir.8KG070900, Pavir.1KG520000,
Pavir.3KG419200, Pavir.7KG247100, Pavir.8NG314000, Pavir.5NG365800, Pavir.9NG493200, Pavir.3KG337300, Pavir.6NG133100, Pavir.2NG445100, Pavir.8NG215900, Pavir.J576600, Pavir.4KG388500, Pavir.6KG171500, Pavir.3KG407200, Pavir.8NG183100, Pavir.9KG086400, Pavir.2NG469500, Pavir.9NG047200, Pavir.6KG305900, Pavir.2KG595100, Pavir.2KG246900, Pavir.7NG206800, Pavir.2KG045000, Pavir.J158000, Pavir.3KG182500, Pavir.5KG152600,
Pavir.3NG315000, Pavir.5KG444800, Pavir.4KG097800, Pavir.3NG103300, Pavir.4KG286400, Pavir.4NG024800, Pavir.7KG218300, Pavir.1KG068000, Pavir.3NG026300, Pavir.2KG431600, Pavir.2KG413300, Pavir.5NG508500, Pavir.5NG098800, Pavir.1NG140900, Pavir.9NG177700, Pavir.5KG644700, Pavir.9KG280700, Pavir.6NG256800, Pavir.J200000, Pavir.3KG450600, Pavir.9KG389000, Pavir.6KG302000, Pavir.9NG080600, Pavir.1NG127300, Pavir.J160600,
Pavir.2KG172800, Pavir.3NG186100, Pavir.7NG036900, Pavir.2NG263000, Pavir.3NG222500, Pavir.2NG168400, Pavir.6KG363900, Pavir.6KG133500, Pavir.5NG468700, Pavir.3KG181700, Pavir.7KG408300, Pavir.2KG149900, Pavir.6NG070800, Pavir.8KG181600, Pavir.9KG447400, Pavir.1KG229800, Pavir.2KG178600, Pavir.1KG002800, Pavir.1NG421900, Pavir.9NG198900, Pavir.3NG310200, Pavir.5KG260600, Pavir.1KG060500, Pavir.2NG383200, Pavir.5NG122600,
Pavir.1KG324500, Pavir.2KG041400, Pavir.9NG714700, Pavir.3NG160100, Pavir.6KG204400, Pavir.2NG246800, Pavir.3KG213000, Pavir.2KG180300, Pavir.1NG163400, Pavir.2NG050700, Pavir.8NG173900, Pavir.1NG252800, Pavir.2NG245800, Pavir.8NG017500, Pavir.2NG524000, Pavir.5NG456800, Pavir.J288400, Pavir.6NG022800, Pavir.1NG557900, Pavir.5NG357800, Pavir.9NG237400, Pavir.9NG208800, Pavir.5NG285300, Pavir.J750900, Pavir.7NG012900,
Pavir.9NG662900, Pavir.1KG401700, Pavir.9NG589400, Pavir.5KG041500, Pavir.J045100, Pavir.J267700, Pavir.3KG362600, Pavir.9KG208800, Pavir.8NG341600, Pavir.5KG076900, Pavir.9NG203300, Pavir.5KG194400, Pavir.1NG158300, Pavir.9KG238700, Pavir.4NG004700, Pavir.4KG205400, Pavir.7KG334200, Pavir.3NG181800, Pavir.2NG248600, Pavir.9KG293000, Pavir.5NG190600, Pavir.9KG499500, Pavir.5KG720100, Pavir.1NG007000, Pavir.2NG499800,
Pavir.8NG335200, Pavir.5KG182600, Pavir.4KG040500, Pavir.6NG344800, Pavir.3NG063000, Pavir.7KG102000, Pavir.7NG180700, Pavir.1KG102400, Pavir.8NG327500, Pavir.1NG283400, Pavir.2NG002300, Pavir.5NG237300, Pavir.9NG576300, Pavir.7KG026100, Pavir.6NG014700, Pavir.1KG403000, Pavir.5KG019000, Pavir.1NG246200, Pavir.8NG036100, Pavir.6KG237300, Pavir.6KG097300, Pavir.5KG319100, Pavir.1KG150100, Pavir.3KG202700, Pavir.7KG401600,
Pavir.9KG614500, Pavir.9NG360600, Pavir.1NG208500, Pavir.4KG211700, Pavir.3KG189500, Pavir.9KG011600, Pavir.9NG097400, Pavir.9KG085700, Pavir.2NG493400, Pavir.9KG378400, Pavir.5KG109800, Pavir.2KG360500, Pavir.8NG249000, Pavir.9NG498800, Pavir.2NG046700, Pavir.9NG431400, Pavir.5KG691000, Pavir.9KG073500, Pavir.9NG793200, Pavir.9NG342100, Pavir.2KG272500, Pavir.5KG689200, Pavir.4NG253900, Pavir.9KG196500, Pavir.7NG214900,
Pavir.4NG025200, Pavir.5KG566600, Pavir.5KG690900, Pavir.3NG177000, Pavir.4KG399000, Pavir.4KG249500, Pavir.9NG191900, Pavir.9NG037500, Pavir.2NG395000, Pavir.7KG084200, Pavir.5KG088200, Pavir.5KG675700, Pavir.8KG352900, Pavir.2NG112600, Pavir.6KG323700, Pavir.1NG462600, Pavir.7NG312500, Pavir.6NG025000, Pavir.2NG360300, Pavir.2KG301300, Pavir.6KG204000, Pavir.2KG040300, Pavir.4KG083900, Pavir.5KG300800, Pavir.9NG418100,
Pavir.8NG201000, Pavir.5KG003700, Pavir.3KG293700, Pavir.2NG417200, Pavir.8KG001600, Pavir.9NG365300, Pavir.J520000, Pavir.3KG503400, Pavir.7NG432000, Pavir.5KG295400, Pavir.9KG081500, Pavir.7NG229600, Pavir.9KG619400, Pavir.9NG716700, Pavir.8NG113400, Pavir.9KG130600, Pavir.5NG407200, Pavir.7NG010500, Pavir.5NG298600, Pavir.2NG364800, Pavir.8NG160100, Pavir.5KG497500, Pavir.9KG554300, Pavir.2NG088200, Pavir.8NG302900,
Pavir.5KG109900, Pavir.9NG794100, Pavir.1KG105200, Pavir.6KG105400, Pavir.7KG320200, Pavir.7NG315200, Pavir.3NG031500, Pavir.3KG017600, Pavir.9KG535200, Pavir.8KG043000, Pavir.9KG436700, Pavir.J584400, Pavir.4KG159600, Pavir.2NG168200, Pavir.4KG066300, Pavir.3NG073800, Pavir.4NG192800, Pavir.2NG309900, Pavir.7KG162100, Pavir.2KG464500, Pavir.5KG358000, Pavir.J579300, Pavir.1KG447800, Pavir.7NG371100, Pavir.4NG085300,
Pavir.1KG552100, Pavir.8KG273300, Pavir.2NG000400, Pavir.7KG225000, Pavir.1KG168100, Pavir.6KG190000, Pavir.3KG019000, Pavir.9NG573400, Pavir.9NG649400, Pavir.7NG274900, Pavir.1NG224800, Pavir.7NG321600, Pavir.J766100, Pavir.7KG429500, Pavir.3NG013600, Pavir.4KG010400, Pavir.3KG015600, Pavir.5KG622200, Pavir.4KG144100, Pavir.3KG169600, Pavir.9KG427200, Pavir.4KG131900, Pavir.2NG613400, Pavir.4NG179600, Pavir.7KG340800,
Pavir.1KG525700, Pavir.1KG207100, Pavir.7NG330800, Pavir.6NG067100, Pavir.5KG643600, Pavir.8KG169700, Pavir.8KG303400, Pavir.5KG335000, Pavir.8NG149600, Pavir.7KG117700, Pavir.1NG320700, Pavir.3NG285300, Pavir.5NG057000, Pavir.3KG075900, Pavir.8KG008200, Pavir.6KG178000, Pavir.8KG038600, Pavir.1NG132100, Pavir.9KG142300, Pavir.8NG329100, Pavir.4NG325700, Pavir.9NG382300, Pavir.2KG148600, Pavir.5NG285500, Pavir.5KG020800,
Pavir.7NG358600, Pavir.7KG100000, Pavir.9NG081300, Pavir.3KG109100, Pavir.5KG376800, Pavir.2NG253500, Pavir.2KG098300, Pavir.1NG376700, Pavir.7KG016100, Pavir.5NG306700, Pavir.4NG129900, Pavir.7NG286100, Pavir.6NG365700, Pavir.7KG369600, Pavir.8NG113900, Pavir.3NG092800, Pavir.2KG293700, Pavir.4KG138300, Pavir.6KG198500, Pavir.3KG295600, Pavir.9KG239400, Pavir.7NG444700, Pavir.9KG337900, Pavir.1NG200700, Pavir.8NG001600,
Pavir.6KG207000, Pavir.4KG058900, Pavir.2NG411000, Pavir.5KG138000, Pavir.7KG053700, Pavir.1NG335600, Pavir.5NG348000, Pavir.8NG070300, Pavir.3NG171100, Pavir.1NG098200, Pavir.2KG393300, Pavir.3NG125400, Pavir.2KG232400, Pavir.5NG223500, Pavir.4KG365700, Pavir.2KG100100, Pavir.6KG206400, Pavir.5KG678700, Pavir.2KG462800, Pavir.7NG037400, Pavir.8KG310400, Pavir.5NG495000, Pavir.5KG140300, Pavir.2KG325300, Pavir.7KG231300,
Pavir.7KG160400, Pavir.9KG655800, Pavir.8KG178200, Pavir.7KG076500, Pavir.9NG430200, Pavir.2KG524500, Pavir.2NG076900, Pavir.4KG028900, Pavir.3NG249000, Pavir.7KG338500, Pavir.9KG242200, Pavir.7KG413900, Pavir.9KG446000, Pavir.6NG060000, Pavir.7NG288300, Pavir.5KG601800, Pavir.4NG252700, Pavir.4NG252600, Pavir.5NG207100, Pavir.2KG055400, Pavir.8NG144700, Pavir.3NG205700, Pavir.7NG383500, Pavir.8NG215400, Pavir.9NG486500,
Pavir.J605900, Pavir.3KG267900, Pavir.1KG140900, Pavir.3KG361400, Pavir.1NG226300, Pavir.9NG230500, Pavir.3KG157500, Pavir.9NG710200, Pavir.5KG674400, Pavir.7KG049700, Pavir.9NG078100, Pavir.J314400, Pavir.4NG056200, Pavir.8NG067900, Pavir.3NG232800, Pavir.6KG230200, Pavir.1NG413000, Pavir.5KG268500, Pavir.9NG117000, Pavir.6KG412500, Pavir.1KG170200, Pavir.9NG674100, Pavir.1NG510300, Pavir.3NG044400, Pavir.5NG351500,
Pavir.5KG771000, Pavir.6NG328100, Pavir.J460000, Pavir.2NG087800, Pavir.9NG596400, Pavir.1NG078600, Pavir.8NG159500, Pavir.9KG041000, Pavir.6NG005200, Pavir.1NG492900, Pavir.6NG212100, Pavir.4KG111100, Pavir.J119500, Pavir.9NG336200, Pavir.2NG133500, Pavir.9NG203000, Pavir.3KG034300, Pavir.4KG309100, Pavir.J680100, Pavir.4KG241800, Pavir.1NG089700, Pavir.1KG410200, Pavir.2KG018100, Pavir.5KG122700, Pavir.7NG159600,
Pavir.9KG373800, Pavir.9NG618800, Pavir.1NG399000, Pavir.J087700, Pavir.2KG416000, Pavir.5KG307500, Pavir.5KG311000, Pavir.2NG109900, Pavir.8KG094900, Pavir.5KG514700, Pavir.9NG525900, Pavir.7NG259000, Pavir.3NG217800, Pavir.1KG043900, Pavir.6NG180000, Pavir.1KG267200, Pavir.9KG171100, Pavir.5NG498900, Pavir.5NG401400, Pavir.6KG214800, Pavir.6NG125600, Pavir.9NG479200, Pavir.5KG017700, Pavir.3KG166300, Pavir.2NG525200,
Pavir.4KG140500, Pavir.3KG490000, Pavir.7KG178000, Pavir.8NG039600, Pavir.1NG292800, Pavir.J250900, Pavir.J536400, Pavir.4KG387400, Pavir.8KG138000, Pavir.3KG045500, Pavir.9KG079100, Pavir.5KG078700, Pavir.9NG003400, Pavir.8NG058100, Pavir.6NG156200, Pavir.6NG010300, Pavir.1KG542500, Pavir.J186600, Pavir.1KG312000, Pavir.9KG391300, Pavir.7KG003300, Pavir.9NG813900, Pavir.8KG380800, Pavir.2KG403200, Pavir.2NG113800,
Pavir.3NG222200, Pavir.2KG478900, Pavir.5NG568200, Pavir.2KG272600, Pavir.1KG212300, Pavir.1KG383300, Pavir.1NG524400, Pavir.7NG019100, Pavir.9KG495700, Pavir.4KG337200, Pavir.2KG417600, Pavir.4NG091300, Pavir.1NG369500, Pavir.J246000, Pavir.9KG644800, Pavir.9NG211400, Pavir.6KG031600, Pavir.9NG797300, Pavir.5KG453600, Pavir.2NG457100, Pavir.4KG091500, Pavir.8KG332800, Pavir.2NG191700, Pavir.9KG018400, Pavir.1KG038100,
Pavir.5NG517200, Pavir.9NG154000, Pavir.1KG251400, Pavir.2NG380700, Pavir.8NG229700, Pavir.J582100, Pavir.1KG401800, Pavir.9NG721500, Pavir.7NG407100, Pavir.2KG084000, Pavir.6KG129200, Pavir.8KG010800, Pavir.6NG186900, Pavir.6NG109700, Pavir.2NG627200, Pavir.3NG168700, Pavir.5KG397700, Pavir.2NG157300, Pavir.9NG054300, Pavir.5KG058200, Pavir.7NG210200, Pavir.3NG049300, Pavir.5KG271300, Pavir.5NG272000, Pavir.1NG334800,
Pavir.9KG527500, Pavir.7NG439000, Pavir.9KG431900, Pavir.5KG367300, Pavir.6KG013300, Pavir.9NG508900, Pavir.3NG210700, Pavir.6NG081500, Pavir.5KG394500, Pavir.3NG208700, Pavir.1NG363000, Pavir.2NG363000, Pavir.9NG721700, Pavir.7KG395900, Pavir.3NG322400, Pavir.7KG421900, Pavir.J477800, Pavir.6NG022900, Pavir.J157100, Pavir.7KG389300, Pavir.5NG009100, Pavir.9NG468800, Pavir.8NG223600, Pavir.7NG092300, Pavir.2NG002600,
Pavir.8KG126600, Pavir.J462800, Pavir.5KG542800, Pavir.1NG472000, Pavir.2NG379500, Pavir.4KG285200, Pavir.8KG157900, Pavir.9NG786800, Pavir.5NG616200, Pavir.5KG408300, Pavir.5NG170900, Pavir.8KG344500, Pavir.9KG274700, Pavir.2KG251000, Pavir.2NG434100, Pavir.7NG427400, Pavir.6KG273600, Pavir.8NG180300, Pavir.7NG281600, Pavir.1NG136600, Pavir.3NG326500, Pavir.5NG473800, Pavir.9KG455600, Pavir.9NG751400, Pavir.2NG452200,
Pavir.4NG337500, Pavir.6NG069000, Pavir.7NG240600, Pavir.7NG018500, Pavir.1KG249100, Pavir.6NG091700, Pavir.3KG360800, Pavir.1NG318300, Pavir.2NG437300, Pavir.J626100, Pavir.9KG288100, Pavir.4NG289700, Pavir.2NG602100, Pavir.4KG403300, Pavir.8KG254500, Pavir.2NG530000, Pavir.7NG020900, Pavir.3KG265800, Pavir.1KG511600, Pavir.7NG068000, Pavir.3KG240800, Pavir.5NG082200, Pavir.7KG101900, Pavir.2NG004500, Pavir.1NG189000,
Pavir.6KG215700, Pavir.2KG090700, Pavir.9NG761900, Pavir.J578700, Pavir.3KG156600, Pavir.5KG331300, Pavir.J019600, Pavir.4NG188300, Pavir.3NG257800, Pavir.6NG288800, Pavir.6KG166000, Pavir.5NG132500, Pavir.6KG013100, Pavir.6NG087700, Pavir.J221700, Pavir.2NG180100, Pavir.1NG021000, Pavir.2NG156100, Pavir.6NG016400, Pavir.7KG296300, Pavir.6KG302200, Pavir.9NG427300, Pavir.5KG467700, Pavir.5NG097000, Pavir.1KG440200,
Pavir.5NG286700, Pavir.5KG534500, Pavir.6KG297200, Pavir.1NG036200, Pavir.3KG376700, Pavir.2KG537000, Pavir.2KG200900, Pavir.4KG409900, Pavir.9NG058000, Pavir.9NG396800, Pavir.9KG563300, Pavir.1NG038600, Pavir.7KG126200, Pavir.8KG064500, Pavir.4NG310300, Pavir.2NG161100, Pavir.6KG397000, Pavir.3KG023700, Pavir.9NG386600, Pavir.3NG210100, Pavir.9NG030600, Pavir.5KG482700, Pavir.1NG368600, Pavir.8KG239300, Pavir.6NG209800,
Pavir.8NG142600, Pavir.3KG018600, Pavir.9KG045800, Pavir.8KG118100, Pavir.5NG241200, Pavir.9KG032800, Pavir.J138800, Pavir.2KG347200, Pavir.2NG065200, Pavir.9NG643600, Pavir.9KG608800, Pavir.1NG422300, Pavir.2NG242200, Pavir.4KG116900, Pavir.1NG360000, Pavir.9NG525500, Pavir.9NG137000, Pavir.5KG408600, Pavir.9NG490000, Pavir.6NG248800, Pavir.6NG370200, Pavir.9NG528900, Pavir.4KG221000, Pavir.8KG018700, Pavir.5NG385200,
Pavir.2NG504600, Pavir.7KG056700, Pavir.7NG313700, Pavir.6KG364200, Pavir.2NG159500, Pavir.5KG449500, Pavir.4KG308400, Pavir.2NG442500, Pavir.5NG172600, Pavir.6KG398300, Pavir.7KG134300, Pavir.6KG238400, Pavir.9NG139200, Pavir.1NG352800, Pavir.1NG110100
